Lysine biosynthesis in Trypanosoma cruzi (strain CL Brener)
Subsystem of Path2Models BMID000000141095, a genome-scale metabolic model of Trypanosoma cruzi (strain CL Brener). It holds 1 reaction and 1 gene.
The model assigns no subsystems; reactions are grouped by the KEGG pathway of their KEGG reaction, so a group may be only a fragment of its pathway. Arrows are two-way because the pipeline did not curate directions.

1. 2-Hydroxybutane-1,2,4-tricarboxylate hydro-lyase (MNXR3441_i), EC 4.2.1.114, 4.2.1.36, 4.2.1.79
   H2O + but-1-ene-1,2,4-tricarboxylate <=> (2R)-homocitrate  (intracellular)
   Genes: 511277_290